Organism: Euzebya pacifica DY32-46, genome GCF_003344865.1 (Actinomycetota); 11 of 24 orthologous groups of one pathway present.

- CysG, Uroporphyrinogen-III C-methyltransferase (COG0007; EC 2.1.1.107): DVS28_RS22765 (WP_114593498.1, 532 aa)
  uroporphyrinogen III + 2 S-adenosyl-L-methionine = precorrin-2 + 2 S-adenosyl-L-homocysteine + H(+)
- CobB, Cobyrinic acid a,c-diamide synthase (COG1797; EC 6.3.5.9;EC6.3.5.11): DVS28_RS22065 (WP_114593384.1, 471 aa)
  hydrogenobyrinate + 2 L-glutamine + 2 ATP + 2 H2O = hydrogenobyrinate a,c-diamide + 2 L-glutamate + 2 ADP + 2 phosphate + 2 H(+); cob(II)yrinate + 2 L-glutamine + 2 ATP + 2 H2O = cob(II)yrinate a,c diamide + 2 L-glutamate + 2 ADP + 2 phosphate + 2 H(+)
- BtuR, ATP:corrinoid adenosyltransferase (COG2109; EC 2.5.1.17): DVS28_RS22060 (WP_114593383.1, 182 aa)
  (1) 2 cob(II)alamin + reduced [electron-transfer flavoprotein] + 2 ATP = 2 adenosylcob(III)alamin + 2 triphosphate + oxidized [electron-transfer flavoprotein] + 3 H(+). (2) 2 cob(II)yrinate a,c diamide + reduced [electron-transfer flavoprotein] + 2 ATP = 2 adenosylcob(III)yrinate a,c-diamide + 2 triphosphate + oxidized [electron-transfer flavoprotein] + 3 H(+)
- PduO, Cob(II)alamin adenosyltransferase (COG2096; EC 2.5.1.17): DVS28_RS11015 (WP_114591491.1, 182 aa)
  (1) 2 cob(II)alamin + reduced [electron-transfer flavoprotein] + 2 ATP = 2 adenosylcob(III)alamin + 2 triphosphate + oxidized [electron-transfer flavoprotein] + 3 H(+). (2) 2 cob(II)yrinate a,c diamide + reduced [electron-transfer flavoprotein] + 2 ATP = 2 adenosylcob(III)yrinate a,c-diamide + 2 triphosphate + oxidized [electron-transfer flavoprotein] + 3 H(+)
- CobQ, Cobyric acid synthase (COG1492; EC 6.3.5.10): DVS28_RS11665 (WP_114591602.1, 500 aa)
  adenosylcob(III)yrinate a,c-diamide + 4 L-glutamine + 4 ATP + 4 H2O = adenosylcob(III)yrate + 4 L-glutamate + 4 ADP + 4 phosphate + 4 H(+)
- CbiB, Cobalamin biosynthesis protein CobD/CbiB (COG1270; EC 6.3.1.10): DVS28_RS12770 (WP_114591786.1, 316 aa)
  (1) (R)-1-aminopropan-2-yl phosphate + adenosylcob(III)yrate + ATP = adenosylcob(III)inamide phosphate + ADP + phosphate + H(+). (2) (R)-1-aminopropan-2-ol + adenosylcob(III)yrate + ATP = adenosylcob(III)inamide + ADP + phosphate + H(+)
- CobU, Adenosyl cobinamide kinase/adenosyl cobinamide phosphate guanylyltransferase (COG2087; EC 2.7.7.62;EC 2.7.1.156): DVS28_RS12815 (WP_114591794.1, 550 aa)
  adenosylcob(III)inamide phosphate + GTP + H(+) = adenosylcob(III)inamide-GDP + diphosphate; (1) adenosylcob(III)inamide + GTP = adenosylcob(III)inamide phosphate + GDP + H(+). (2) adenosylcob(III)inamide + ATP = adenosylcob(III)inamide phosphate + ADP + H(+)
- CobS, Cobalamin synthase CobS (adenosylcobinamide-GDP ribazoletransferase) (COG0368; EC 2.7.8.26): DVS28_RS15530 (WP_114592267.1, 262 aa)
  (1) alpha-ribazole + adenosylcob(III)inamide-GDP = adenosylcob(III)alamin + GMP + H(+). (2) alpha-ribazole 5'-phosphate + adenosylcob(III)inamide-GDP = adenosylcob(III)alamin 5'-phosphate + GMP + H(+)
- SirB, Sirohydrochlorin ferrochelatase (COG2138; EC 4.99.1.3): DVS28_RS17750 (WP_114592654.1, 283 aa)
  (1) Co-sirohydrochlorin + 2 H(+) = sirohydrochlorin + Co(2+). (2) Co-precorrin-2 + 3 H(+) = precorrin-2 + Co(2+)
- CobT, NaMN:DMB phosphoribosyltransferase (COG2038; EC 2.4.2.21): DVS28_RS12820 (WP_164710467.1, 351 aa)
  5,6-dimethylbenzimidazole + nicotinate beta-D-ribonucleotide = alpha-ribazole 5'-phosphate + nicotinate + H(+)
- CbiZ, Adenosylcobinamide hydrolase (COG1865; EC 3.5.1.90): DVS28_RS11675 (WP_114591604.1, 229 aa)
  adenosylcob(III)inamide + H2O = (R)-1-aminopropan-2-ol + adenosylcob(III)yrate
Not found in this genome: CobF (COG2243), CobJ (COG1010), CobM (COG2875), CobK (COG2099), CobL (COG2241), CobL (COG2242), CobH (COG2082), CobN (COG1429), CobT2 (COG4547), CobY (COG2266), CbiK (COG4822), CbiG (COG2073), CbiD (COG1903)

Pathway or system: Cobalamine/B12 biosynthesis.
